Oxidative Phosphorylation in Corynebacterium singulare IBS B52218
Subsystem of EMBL GEMs Corynebacterium singulare IBS B52218, a genome-scale metabolic model of Corynebacterium singulare IBS B52218. It holds 9 reactions and 18 genes.
The model file names no subsystems; reactions are grouped by the subsystem or pathway that their identifiers have in BiGG, VMH, KEGG or MetaCyc, so a group may be only a fragment of its pathway.

1. Cytochrome oxidase bo3 (ubiquinol-8: 2.5 protons)
   2.5 H+ [cytosol] + 0.5 O2 [cytosol] + Ubiquinol-8 [cytosol] → H2O [cytosol] + Ubiquinone-8 [cytosol] + 2.5 H+ [extracellular space]

2. L-Lactate dehydrogenase (ubiquinone), EC 1.1.2.3
   L-Lactate + Ubiquinone-8 → Pyruvate + Ubiquinol-8  (cytosol)
   Genes: WP_042530016.1 or (WP_042530425.1 and WP_042530427.1 and WP_042533200.1)

3. Pyruvate oxidase
   H2O + Pyruvate + Ubiquinone-8 → Acetate + CO2 + Ubiquinol-8  (cytosol)
   Genes: WP_042532265.1

4. L-Lactate dehydrogenase (menaquinone), EC 1.1.2.3
   L-Lactate + Menaquinone 8 → Menaquinol 8 + Pyruvate  (cytosol)
   Genes: WP_042530016.1 or (WP_042530425.1 and WP_042530427.1 and WP_042533200.1)

5. NADPH Quinone Reductase (Ubiquinone-8)
   H+ + NADPH + Ubiquinone-8 → NADP+ + Ubiquinol-8  (cytosol)
   Genes: WP_042530760.1

6. QRr
   H+ + NADPH + Ubiquinone → NADP+ + Ubiquinol  (cytosol)
   Genes: WP_042528775.1

7. Thioredoxin reductase (NADPH), EC 1.8.1.9
   H+ + NADPH + Oxidized thioredoxin → NADP+ + Reduced thioredoxin  (cytosol)
   Genes: WP_042528777.1 or WP_042532772.1 or WP_042532945.1 or WP_042532947.1

8. CYO1a
   2 H+ [cytosol] + 2 Ferricytochrome c [cytosol] + Ubiquinol [cytosol] → 2 H+ [extracellular space] + 2 Ferrocytochrome c C42H53FeN8O6S2 [cytosol] + Ubiquinone [cytosol]
   Genes: WP_042531595.1 and WP_042531598.1 and WP_042531599.1

9. CYO1b
   0.5 O2 + 2 Ferrocytochrome c C42H53FeN8O6S2 → H2O + 2 Ferricytochrome c  (cytosol)
   Genes: WP_039676132.1 and WP_042531603.1 and WP_042532128.1 and WP_084226177.1